Reactions with no subsystem in unclassified Sutterella (metagenomic species pangenome msp_1887) (part 2 of 2)
Subsystem of Gut microbiome atlas model msp_1887, a genome-scale metabolic model of unclassified Sutterella (metagenomic species pangenome msp_1887). It holds 307 reactions.

159. N-Acetylmuramoyl-Ala amidohydrolase, EC 3.5.1.28
   H2O + N-Acetylmuramoyl-Ala <-> L-Alanine + N-Acetyl-D-muramoate  (cytosol)

160. g-glutamyltransferase, EC 2.3.2.2
   L-Alanine + GSH <-> Cys-Gly + 5-L-Glutamyl-L-alanine  (cytosol)

161. N-Acetylmuramoyl-Ala amidohydrolase, EC 3.5.1.28
   H2O + N-Acetylmuramoyl-Ala <-> L-Alanine + N-Acetylmuramate  (cytosol)

162. Trihexosylceramide N-acetylhexosaminohydrolase, EC 3.2.1.52
   H2O + Globoside -> N-Acetyl-D-chondrosamine + Trihexosylceramide  (cytosol)

163. 3-Phospho-D-erythronate hydro-lyase, EC 4.2.1.11
   3-Phospho-D-erythronate <-> H2O + Phosphoenol-4-deoxy-3-tetrulosonate  (cytosol)

164. (S)-4-Amino-5-oxopentanoate:NADP+ 5-oxidoreductase, EC 1.2.1.41
   NADP + Phosphate + L-Glutamate1-semialdehyde <-> NADPH + L-Glutamyl 1-phosphate  (cytosol)

165. Glycodeoxycholate amidohydrolase, EC 3.5.1.24
   H2O + Glycodeoxycholate <-> Glycine + Deoxycholate  (cytosol)

166. aminopeptidase (pro-gly), EC 3.4.11.2
   H2O + L-Prolinylglycine <-> Glycine + L-Proline  (cytosol)

167. thiazole phosphate synthesis (xylulose 5-phosphate), yeast-specific
   Glycine + H+ + L-Cysteine + D-Xylulose5-phosphate + O-Acetyl-L-homoserine -> 3 H2O + CO2 + NH3 + Pyruvate + Acetate + GABA + 4-Methyl-5--2-phosphoethyl-thiazole  (cytosol)

168. proline oxidase, EC 1.5.1.2
   L-Proline + Ubiquinone-8 -> H+ + 1-Pyrroline-5-carboxylate + Ubiquinol-8  (cytosol)

169. Taurodeoxycholate amidohydrolase, EC 3.5.1.24
   H2O + Taurodeoxycholate <-> Taurine + Deoxycholate  (cytosol)

170. 3alpha,7alpha-Dihydroxy-5beta-cholestan-26-al:NAD+ oxidoreductase, EC 1.2.1.3
   H2O + NAD + 3alpha,7alpha-Dihydroxy-5beta-cholestan-26-al -> NADH + 2 H+ + 3alpha,7alpha-Dihydroxy-5beta-cholestanate  (cytosol)

171. Se-Adenosylselenohomocysteine hydrolase, EC 3.3.1.1
   H2O + Se-Adenosylselenohomocysteine <-> Adenosine + Selenohomocysteine  (cytosol)

172. Undecaprenyl-diphospho-N-acetylmuramoyl-(N-acetylglucosamine)-, EC 6.3.1.2
   ATP + NH3 + Undecaprenyl-diphospho-N-acetylmuramoyl--N-acetylglucosamine-L-ala-D-glu-meso-2-6-diaminopimeloyl-D-ala-D-ala -> ADP + Phosphate + H+ + Undecaprenyl-diphospho-N-acetylmuramoyl-(N-acetylglucosamine)-L-alanyl-D-glutaminyl-meso-2,6-diaminopimeloyl-D-alanyl-D-alanine  (cytosol)

173. ADPglucose:sn-glycerol-3-phosphate 2-beta-D-glucosyltransferase, EC 1.2.1.3
   H2O + 3-Chloroallyl aldehyde -> 3 H+ + cis-3-Chloroacrylic acid  (cytosol)

174. UDPMurAc(oyl-L-Ala-D-gamma-Glu-L-Lys-D-Ala-D-Ala):undecaprenyl-, EC 2.7.8.13
   Undecaprenylphosphate + UDP-N-acetylmuramoyl-L-alanyl-D-glutamyl-L-lysyl-D-alanyl-D-alanine <-> UMP + N-acetylmuramoyl-L-alanyl-D-glutamyl-L-lysyl-D-alanyl-D-alanine-diphosphoundecaprenol  (cytosol)

175. UDP-N-acetylglucosamine-N-acetylmuramyl-(pentapeptide)pyrophosphoryl-undecaprenol N-acetylglucosamine transferase, EC 2.4.1.227
   UDP-N-acetylglucosamine + N-acetylmuramoyl-L-alanyl-D-glutamyl-L-lysyl-D-alanyl-D-alanine-diphosphoundecaprenol <-> UDP + Undecaprenyl-diphospho-N-acetylmuramoyl-(N-acetylglucosamine)-L-alanyl-D-glutamyl-L-lysyl-D-alanyl-D-alanine  (cytosol)

176. Undecaprenyl-diphospho-N-acetylmuramoyl-(N-acetylglucosamine)-, EC 6.3.1.2
   ATP + NH3 + Undecaprenyl-diphospho-N-acetylmuramoyl-(N-acetylglucosamine)-L-alanyl-D-glutamyl-L-lysyl-D-alanyl-D-alanine -> ADP + Phosphate + H+ + Undecaprenyl-diphospho-N-acetylmuramoyl-(N-acetylglucosamine)-L-alanyl-D-glutaminyl-L-lysyl-D-alanyl-D-alanine  (cytosol)

177. di-trans,poly-cis-decaprenyl-diphosphate:isopentenyl-diphosphate, EC 2.5.1.31
   Isopentenyldiphosphate + all trans Decaprenyl diphosphate -> PPi + Bactoprenyl diphosphate  (cytosol)

178. murein polymerizing transglycosylase 2 (three linked units)
   Undecaprenyl-diphospho-N-acetylmuramoyl--N-acetylglucosamine-L-ala-D-glu-meso-2-6-diaminopimeloyl-D-ala-D-ala + two linked disacharide pentapeptide murein units (uncrosslinked, middle of chain) <-> Bactoprenyl diphosphate + three linked disacharide pentapeptide murein units (uncrosslinked, middle of chain)  (cytosol)

179. murein crosslinking transpeptidase 1A:(A2pm->D-ala) (periplasm)
   three linked disacharide pentapeptide murein units (uncrosslinked, middle of chain) <-> 2 D-Alanine + three disacharide linked murein units (pentapeptide crosslinked tetrapeptide (A2pm->D-ala) tetrapeptide corsslinked tetrapeptide (A2pm->D-ala)) (middle of chain)  (cytosol)

180. murein D,D-carboxypeptidase (murein5px4p) (periplasm), EC 3.4.16.4
   H2O + two disacharide linked murein units, pentapeptide crosslinked tetrapeptide (A2pm->D-ala) (middle of chain) <-> D-Alanine + two disacharide linked murein units, tetrapeptide corsslinked tetrapeptide (A2pm->D-ala) (middle of chain)  (cytosol)

181. murein D,D-carboxypeptidase (murein5px4px4p) (periplasm), EC 3.4.16.4
   H2O + three disacharide linked murein units (pentapeptide crosslinked tetrapeptide (A2pm->D-ala) tetrapeptide corsslinked tetrapeptide (A2pm->D-ala)) (middle of chain) <-> D-Alanine + three disacharide linked murein units (tetrapeptide crosslinked tetrapeptide (A2pm->D-ala) & tetrapeptide corsslinked tetrapeptide (A2pm->D-ala)) (middle of chain)  (cytosol)

182. murein D,D-carboxypeptidase (murein5p5p) (periplasm), EC 3.4.16.4
   H2O + two linked disacharide pentapeptide murein units (uncrosslinked, middle of chain) <-> D-Alanine + two linked disacharide pentapeptide and tetrapeptide murein units (uncrosslinked, middle of chain)  (cytosol)

183. murein D,D-carboxypeptidase (murein5p4p) (periplasm), EC 3.4.16.4
   H2O + two linked disacharide pentapeptide and tetrapeptide murein units (uncrosslinked, middle of chain) <-> D-Alanine + two linked disacharide tetrapeptide murein units (uncrosslinked, middle of chain)  (cytosol)

184. murein D,D-carboxypeptidase (murein5p3p) (periplasm), EC 3.4.16.4
   H2O + two linked disacharide pentapeptide and tripeptide murein units (uncrosslinked, middle of chain) <-> D-Alanine + two linked disacharide tetrapeptide and tripeptide murein units (uncrosslinked, middle of chain)  (cytosol)

185. murein L,D-carboxypeptidase (murein4p4p) (periplasm), EC 3.4.17.13
   H2O + two linked disacharide tetrapeptide murein units (uncrosslinked, middle of chain) <-> D-Alanine + two linked disacharide tetrapeptide and tripeptide murein units (uncrosslinked, middle of chain)  (cytosol)

186. murein L,D-carboxypeptidase (murein4p3p) (periplasm), EC 3.4.17.13
   H2O + two linked disacharide tetrapeptide and tripeptide murein units (uncrosslinked, middle of chain) <-> D-Alanine + two linked disacharide tripeptide murein units (uncrosslinked, middle of chain)  (cytosol)

187. murein D,D-endopeptidase (murein5px4p) (periplasm)
   H2O + two disacharide linked murein units, pentapeptide crosslinked tetrapeptide (A2pm->D-ala) (middle of chain) <-> two linked disacharide pentapeptide and tetrapeptide murein units (uncrosslinked, middle of chain)  (cytosol)

188. 5'-ribonucleotide phosphohydrolase, EC 3.1.3.5
   H2O + 5'-Ribonucleotide -> Phosphate + H+ + Ribonucleoside  (cytosol)

189. S-prenyl-L-cysteine:oxygen oxidoreductase, EC 1.8.3.5
   H2O + O2 + Prenyl-L-cysteine -> H2O2 + L-Cysteine + Prenal  (cytosol)

190. cysteine synthase (Thiosulfate), EC 4.2.99.8, 2.5.1.47, 2.5.1.49
   H2S2O3 + O-Acetyl-L-serine + trdrd -> Acetate + Sulfite + L-Cysteine + trdox  (cytosol)

191. Chloride:hydrogen-peroxide oxidoreductase, EC 1.11.1.10
   H2O2 + 2 Cl- + 2 RH <-> 2 H2O + 2 RCl  (cytosol)

192. chloride:hydrogen-peroxide oxidoreductase, EC 1.11.1.10
   H2O2 + Cl- + RH <-> 2 H2O + RCl  (cytosol)

193. Aldehyde:NAD+ oxidoreductase, EC 1.2.1.3
   H2O + NAD + RCHO -> NADH + Carboxylic acid + 2 H+  (cytosol)

194. Dethiobiotin:sulfur sulfurtransferase, EC 2.8.1.6
   2 S-Adenosyl-L-methionine + S + Dethiobiotin -> 2 L-Methionine + BIOT + 2 5'-Deoxyadenosine  (cytosol)

195. Formate acetyltransferase-glycine, EC 1.97.1.4
   S-Adenosyl-L-methionine + Dihydroflavodoxin + [Formate C-acetyltransferase]-glycine <-> L-Methionine + 5'-Deoxyadenosine + Flavodoxin semiquinone + [Formate C-acetyltransferase]-glycin-2-yl radical  (cytosol)

196. (S)-2-Hydroxy-acid:oxygen 2-oxidoreductase, EC 1.1.3.15
   O2 + (S)-2-Hydroxyacid -> H2O2 + 2-Oxo acid  (cytosol)

197. triacylglycerol acylhydrolase, EC 3.1.1.3, 3.1.1.34, 3.1.1.79
   H2O + Triglyceride -> Carboxylic acid + H+ + 1,2-Diacyl-sn-glycerol  (cytosol)

198. 1,2-Diacyl-sn-glycerol acylhydrolase, EC 3.1.1.3
   H2O + 1,2-Diacyl-sn-glycerol -> Carboxylic acid + H+ + 2-Glyceride  (cytosol)

199. acyl-[acyl-carrier-protein]:NAD+ oxidoreductase, EC 1.3.1.9
   NADH + H+ + trans-2,3-Dehydroacyl-[acyl-carrier protein] -> NAD + Acyl-[acyl-carrier protein]  (cytosol)

200. Acyl-[acyl-carrier protein]:NADP+ oxidoreductase (A-specific), EC 1.3.1.10, 1.3.1.39
   NADPH + H+ + trans-2,3-Dehydroacyl-[acyl-carrier protein] -> NADP + Acyl-[acyl-carrier protein]  (cytosol)

201. NADH:ubiquinone oxidoreductase, EC 1.6.5.3
   NADH + H+ + Q -> NAD + QH2  (cytosol)

202. Haloacetate halidohydrolase, EC 3.8.1.3
   H2O + Haloacetate <-> H+ + Glycolate + Halide  (cytosol)

203. (S)-2-haloacid halidohydrolase, EC 3.8.1.2, 3.8.1.10
   H2O + (S)-2-Haloacid <-> 2 H+ + Halide + (R)-2-Hydroxyacid  (cytosol)

204. ATP:[L-glutamate:ammonia ligase (ADP-forming)] adenylyltransferase, EC 2.7.7.42
   ATP + [L-Glutamate:ammonia ligase (ADP-forming)] -> PPi + Adenylyl-[L-glutamate:ammonia ligase (ADP-forming)]  (cytosol)

205. Monocarboxylic acid amide amidohydrolase, EC 3.5.1.4
   H2O + Monocarboxylic acid amide -> NH3 + Carboxylic acid  (cytosol)

206. (5-Glutamyl)-peptide:amino-acid 5-glutamyltransferase, EC 2.3.2.2
   H+ + Amino acid + (5-L-Glutamyl)-peptide <-> Peptide + 5-L-Glutamyl amino acid  (cytosol)

207. (5-Glutamyl)-peptide:amino-acid 5-glutamyltransferase, EC 2.3.2.2
   H+ + Se-Methylselenocysteine + (5-L-Glutamyl)-peptide <-> 5-L-Glutamyl-Se-methylselenocysteine + Peptide  (cytosol)

208. Aminoacyl-tRNA aminoacylhydrolase, EC 3.1.1.29
   H2O + N-Substituted aminoacyl-tRNA -> H+ + tRNA + N-Substituted amino acid  (cytosol)

209. 2'-Deoxyribonucleoside triphosphate:oxydized-thioredoxin, EC 1.17.4.2
   Ribonucleoside triphosphate + trdrd -> H2O + 2'-Deoxyribonucleoside triphosphate + trdox  (cytosol)

210. Cyanoglycoside glucohydrolase, EC 3.2.1.21
   H2O + Cyanoglycoside -> D-Glucose + Cyanohydrin  (cytosol)

211. beta-glucosidase (methyl-alpha-D-glucoside), EC 3.2.1.21
   H2O + alpha-Methyl-D-glucoside <-> D-Glucose + Methanol  (cytosol)

212. beta-glucosidase, EC 3.2.1.21
   H2O + beta-Methylglucoside <-> D-Glucose + Methanol  (cytosol)

213. Protein-L-glutamate-O4-methyl-ester acylhydrolase, EC 3.1.1.61
   H2O + Protein glutamate methyl ester <-> H+ + Methanol + Protein glutamate  (cytosol)

214. S-Adenosyl-L-methionine:protein-L-glutamate O-methyltransferase, EC 2.1.1.80
   S-Adenosyl-L-methionine + Protein glutamate -> S-Adenosyl-homocysteine + Protein glutamate methyl ester  (cytosol)

215. Formyl-L-methionyl peptide amidohydrolase, EC 3.5.1.88
   H2O + Formyl-L-methionyl peptide <-> Formate + H+ + Methionyl peptide  (cytosol)

216. N-carbamoyl-L-amino acid amidohydrolase, EC 3.5.1.87
   H2O + H+ + N-Carbamoyl-L-amino acid <-> CO2 + NH3 + L-Amino acid  (cytosol)

217. rxn07056, EC 3.5.1.1, 3.5.1.2, 3.5.1.3, 3.5.1.4, 3.5.1.5, 3.5.1.6, 3.5.1.12, 3.5.1.19, 3.5.1.20, 3.5.1.29, 3.5.1.30, 3.5.1.35, 3.5.1.38, 3.5.1.42, 3.5.1.43, 3.5.1.44
   H2O + Amide -> NH3 + Carboxylic acid  (cytosol)

218. NADH:quinone oxidoreductase, EC 1.6.5.2
   NADH + H+ + Chinone -> NAD + Quinol  (cytosol)

219. 2-acyl-glycerophospho-ethanolamine acyltransferase (n-C12:0), EC 2.3.1.40
   ATP + H+ + ddca + 2-Acyl-sn-glycero-3-phosphoethanolamine dodecanoyl -> PPi + AMP + phosphatidylethanolamine didodecanoyl  (cytosol)

220. 2-acyl-glycerophospho-ethanolamine acyltransferase (n-C14:1), EC 2.3.1.40
   ATP + H+ + tetradecenoate + 2-Acyl-sn-glycero-3-phosphoethanolamine tetradec-7-enoyl -> PPi + AMP + phosphatidylethanolamine ditetradec-7-enoyl  (cytosol)

221. 2-acyl-glycerophospho-glycerol acyltransferase (n-C12:0), EC 2.3.1.40
   ATP + H+ + ddca + 2-Acyl-sn-glycero-3-phosphoglycerol dodecanoyl -> PPi + AMP + Phosphatidylglycerol didodecanoyl  (cytosol)

222. 2-acyl-glycerophospho-glycerol acyltransferase (n-C14:1), EC 2.3.1.40
   ATP + H+ + tetradecenoate + 2-Acyl-sn-glycero-3-phosphoglycerol tetradec-7-enoyl -> PPi + AMP + Phosphatidylglycerol ditetradec-7-enoyl  (cytosol)

223. 3-oxoacyl-[acyl-carrier-protein] reductase (n-C4:0), EC 1.1.1.100
   NADPH + H+ + Acetoacetyl-ACP -> NADP + (R)-3-Hydroxyacyl-[acyl-carrier protein]  (cytosol)

224. 3-oxoacyl-[acyl-carrier-protein] synthase (n-C12:1), EC 2.3.1.41
   H+ + Malonyl-acyl-carrierprotein- + cis-dec-3-enoyl-[acyl-carrier protein] -> CO2 + ACP + 3-oxo-cis-dodec-5-enoyl-[acyl-carrier protein]  (cytosol)

225. 3-oxoacyl-[acyl-carrier-protein] reductase (n-C12:1), EC 1.1.1.100
   NADPH + H+ + 3-oxo-cis-dodec-5-enoyl-[acyl-carrier protein] -> NADP + (R)-3-hydroxy-cis-dodec-5-enoyl-[acyl-carrier protein]  (cytosol)

226. Biotin synthase, EC 2.8.1.6
   S-Adenosyl-L-methionine + S + Dethiobiotin -> L-Methionine + H+ + BIOT + 5'-Deoxyadenosine  (cytosol)

227. diacylglycerol kinase (n-C12:0), EC 2.7.1.107
   ATP + 1,2-Diacyl-sn-glycerol didodecanoyl -> ADP + 1,2-didodecanoyl-sn-glycerol 3-phosphate  (cytosol)

228. diacylglycerol kinase (n-C14:0), EC 2.7.1.107
   ATP + 1,2-Diacyl-sn-glycerol ditetradecanoyl -> ADP + 1,2-ditetradecanoyl-sn-glycerol 3-phosphate  (cytosol)

229. diacylglycerol kinase (n-C14:1), EC 2.7.1.107
   ATP + 1,2-Diacyl-sn-glycerol ditetradec-7-enoyl -> ADP + 1,2-ditetradec-7-enoyl-sn-glycerol 3-phosphate  (cytosol)

230. diacylglycerol kinase (n-C16:0), EC 2.7.1.107
   ATP + 1,2-Diacyl-sn-glycerol dihexadecanoyl -> ADP + 1,2-dihexadecanoyl-sn-glycerol 3-phosphate  (cytosol)

231. diacylglycerol kinase (n-C16:1), EC 2.7.1.107
   ATP + 1,2-Diacyl-sn-glycerol dihexadec-9-enoyl -> ADP + 1,2-dihexadec-9-enoyl-sn-glycerol 3-phosphate  (cytosol)

232. diacylglycerol kinase (n-C18:0), EC 2.7.1.107
   ATP + 1,2-Diacyl-sn-glycerol dioctadecanoyl -> ADP + 1,2-dioctadecanoyl-sn-glycerol 3-phosphate  (cytosol)

233. diacylglycerol kinase (n-C18:1), EC 2.7.1.107
   ATP + 1,2-Diacyl-sn-glycerol dioctadec-11-enoyl -> ADP + 1,2-dioctadec-11-enoyl-sn-glycerol 3-phosphate  (cytosol)

234. enoyl-[acyl-carrier-protein] reductase (NADH) (n-C12:1), EC 1.3.1.9
   NADH + H+ + trans-3-cis-5-dodecenoyl-[acyl-carrier protein] -> NAD + cis-dodec-5-enoyl-[acyl-carrier protein]  (cytosol)

235. 3-oxoacyl-[acyl-carrier-protein] synthase (n-C14:1), EC 2.3.1.41
   H+ + Malonyl-acyl-carrierprotein- + cis-dodec-5-enoyl-[acyl-carrier protein] -> CO2 + ACP + 3-oxo-cis-myristol-7-eoyl-[acyl-carrier protein]  (cytosol)

236. 3-oxoacyl-[acyl-carrier-protein] reductase (n-C14:1), EC 1.1.1.100
   NADPH + H+ + 3-oxo-cis-myristol-7-eoyl-[acyl-carrier protein] -> NADP + (R)-3-hydroxy-cis-myristol-7-eoyl-[acyl-carrier protein]  (cytosol)

237. enoyl-[acyl-carrier-protein] reductase (NADPH) (n-C12:1), EC 1.3.1.10
   NADPH + H+ + trans-3-cis-5-dodecenoyl-[acyl-carrier protein] -> NADP + cis-dodec-5-enoyl-[acyl-carrier protein]  (cytosol)

238. enoyl-[acyl-carrier-protein] reductase (NADH) (n-C14:1), EC 1.3.1.9
   NADH + H+ + trans-3-cis-7-myristoleoyl-[acyl-carrier protein] -> NAD + Tetradecenoyl-ACP  (cytosol)

239. enoyl-[acyl-carrier-protein] reductase (NADPH) (n-C14:1), EC 1.3.1.10
   NADPH + H+ + trans-3-cis-7-myristoleoyl-[acyl-carrier protein] -> NADP + Tetradecenoyl-ACP  (cytosol)

240. enoyl-[acyl-carrier-protein] reductase (NADH) (n-C16:1), EC 1.3.1.9
   NADH + H+ + trans-3-cis-9-palmitoleoyl-[acyl-carrier protein] -> NAD + Hexadecenoyl-ACP  (cytosol)

241. enoyl-[acyl-carrier-protein] reductase (NADPH) (n-C16:1), EC 1.3.1.10
   NADPH + H+ + trans-3-cis-9-palmitoleoyl-[acyl-carrier protein] -> NADP + Hexadecenoyl-ACP  (cytosol)

242. enoyl-[acyl-carrier-protein] reductase (NADH) (n-C18:0), EC 1.3.1.9
   NADH + H+ + trans-octadec-2-enoyl-[acyl-carrier protein] -> NAD + Octadecanoyl-ACP  (cytosol)

243. 1-octadecanoyl-sn-glycerol 3-phosphate O-acyltransferase (n-C18:0), EC 2.3.1.51
   Octadecanoyl-ACP + 1-octadecanoyl-sn-glycerol 3-phosphate -> ACP + 1,2-dioctadecanoyl-sn-glycerol 3-phosphate  (cytosol)

244. enoyl-[acyl-carrier-protein] reductase (NADPH) (n-C18:0), EC 1.3.1.10
   NADPH + H+ + trans-octadec-2-enoyl-[acyl-carrier protein] -> NADP + Octadecanoyl-ACP  (cytosol)

245. enoyl-[acyl-carrier-protein] reductase (NADH) (n-C18:1), EC 1.3.1.9
   NADH + H+ + trans-3-cis-11-vacceoyl-[acyl-carrier protein] -> NAD + Octadecenoyl-ACP  (cytosol)

246. enoyl-[acyl-carrier-protein] reductase (NADPH) (n-C18:1), EC 1.3.1.10
   NADPH + H+ + trans-3-cis-11-vacceoyl-[acyl-carrier protein] -> NADP + Octadecenoyl-ACP  (cytosol)

247. fatty-acid-CoA ligase (decanoate transport via vectoral Co-A coupling), EC 6.2.1.3
   ATP + CoA + H+ + Decanoate -> PPi + AMP + Decanoyl-CoA  (cytosol)

248. fatty-acid-CoA ligase (dodecanoate transport via vectoral Co-A coupling), EC 6.2.1.3
   ATP + CoA + H+ + ddca -> PPi + AMP + Lauroyl-CoA  (cytosol)

249. fatty-acid-CoA ligase (tetradecenoate transport via vectoral Co-A coupling), EC 6.2.1.3
   ATP + CoA + H+ + tetradecenoate -> PPi + AMP + Tetradecenoyl-CoA  (cytosol)

250. tetradecenoyl-coa cis-trans isomerization, EC 5.3.3.8
   Tetradecenoyl-CoA <-> (2E)-Tetradecenoyl-CoA  (cytosol)

251. fatty-acid-CoA ligase (hexanoate transport via vectoral Co-A coupling), EC 6.2.1.3
   ATP + CoA + H+ + Hexanoate -> PPi + AMP + Hexanoyl-CoA  (cytosol)

252. fatty-acid-CoA ligase (octanoate transport via vectoral Co-A coupling), EC 6.2.1.3
   ATP + CoA + H+ + octanoate -> PPi + AMP + Octanoyl-CoA  (cytosol)

253. Lysyl-tRNA synthetase, EC 6.1.1.6
   ATP + L-Lysine + H+ + tRNA(Lys) -> PPi + AMP + L-Lysine-tRNA (Lys)  (cytosol)

254. murein L,D-carboxypeptidase (murein5px4p) (periplasm), EC 3.4.17.13
   H2O + two disacharide linked murein units, pentapeptide crosslinked tetrapeptide (A2pm->D-ala) (middle of chain) <-> Ala-Ala + two disacharide linked murein units, tripeptide crosslinked tetrapeptide (A2pm->D-ala) (middle of chain)  (cytosol)

255. murein L,D-carboxypeptidase (murein5p5p) (periplasm), EC 3.4.17.13
   H2O + two linked disacharide pentapeptide murein units (uncrosslinked, middle of chain) <-> Ala-Ala + two linked disacharide pentapeptide and tripeptide murein units (uncrosslinked, middle of chain)  (cytosol)

256. murein L,D-carboxypeptidase (murein5px3p) (periplasm), EC 3.4.17.13
   H2O + two disacharide linked murein units, pentapeptide corsslinked tripeptide (A2pm->A2pm) (middle of chain) <-> Ala-Ala + two disacharide linked murein units, tripeptide crosslinked tripeptide (A2pm->A2pm) (middle of chain)  (cytosol)

257. 5'-nucleotidase (dIMP), EC 3.1.3.5
   H2O + dIMP -> Phosphate + H+ + Deoxyinosine  (cytosol)

258. phosphatidylglycerol phosphate phosphatase (n-C14:0), EC 3.1.3.27
   H2O + Phosphatidylglycerophosphate didodecanoyl -> Phosphate + H+ + Phosphatidylglycerol didodecanoyl  (cytosol)

259. phosphatidylglycerol phosphate phosphatase (n-C14:0), EC 3.1.3.27
   H2O + Phosphatidylglycerophosphate ditetradecanoyl -> Phosphate + H+ + Phosphatidylglycerol ditetradecanoyl  (cytosol)

260. phosphatidylglycerol phosphate phosphatase (n-C14:1), EC 3.1.3.27
   H2O + Phosphatidylglycerophosphate ditetradec-7-enoyl -> Phosphate + H+ + Phosphatidylglycerol ditetradec-7-enoyl  (cytosol)

261. phosphatidylglycerol phosphate phosphatase (n-C16:0), EC 3.1.3.27
   H2O + Phosphatidylglycerophosphate dihexadecanoyl -> Phosphate + H+ + Phosphatidylglycerol dihexadecanoyl  (cytosol)

262. phosphatidylglycerol phosphate phosphatase (n-C16:1), EC 3.1.3.27
   H2O + Phosphatidylglycerophosphate dihexadec-9-enoyl -> Phosphate + H+ + Phosphatidylglycerol dihexadec-9-enoyl  (cytosol)

263. phosphatidylglycerol phosphate phosphatase (n-C18:0), EC 3.1.3.27
   H2O + Phosphatidylglycerophosphate dioctadecanoyl -> Phosphate + H+ + Phosphatidylglycerol dioctadecanoyl  (cytosol)

264. phosphatidylglycerol phosphate phosphatase (n-C18:1), EC 3.1.3.27
   H2O + Phosphatidylglycerophosphate dioctadec-11-enoyl -> Phosphate + H+ + Phosphatidylglycerol dioctadec-11-enoyl  (cytosol)

265. polyphosphate kinase, EC 2.7.4.1
   ATP + Phosphate + H+ <-> ADP + PPi  (cytosol)

266. glutamate-5-semialdehyde dehydrogenase, EC 1.2.1.41
   NADH + L-Glutamyl 5-phosphate <-> NAD + Phosphate + L-Glutamate5-semialdehyde  (cytosol)

267. fatty-acid--CoA ligase (n-C26:0), peroxisomal, EC 6.2.1.3
   ATP + CoA + H+ + hexacosanoate -> PPi + AMP + Hexacosanoyl-CoA  (cytosol)

268. fatty-acid--CoA ligase (n-C24:0), peroxisomal, EC 6.2.1.3
   ATP + CoA + H+ + tetracosanoate -> PPi + AMP + Lignoceroyl-CoA  (cytosol)

269. fatty-acid--CoA ligase (octadecynoate), EC 6.2.1.3
   ATP + CoA + H+ + octadecynoate -> PPi + AMP + Octadecynoyl-CoA  (cytosol)

270. biotin synthase, EC 2.8.1.6
   S + Dethiobiotin -> 2 H+ + BIOT  (cytosol)

271. ATP adenylyltransferase, EC 2.7.7.53
   GDP + GTP <-> Phosphate + H+ + GppppG  (cytosol)

272. ATP adenylyltransferase, EC 2.7.7.53
   Phosphate + H+ + P1-(5'-adenosyl),P4-(5'-guanosyl) tetraphosphate -> ADP + GTP  (cytosol)

273. 4-amino-5-hydroxymethyl-2-methylpyrimidine synthetase
   AIR -> Phosphate + Glycolaldehyde + Toxopyrimidine  (cytosol)

274. cytosine 5-methyltransferase, EC 2.1.1.37
   S-Adenosyl-L-methionine + Cytosine -> S-Adenosyl-homocysteine + H+ + 5-Methylcytosine  (cytosol)

275. NAD kinase (dTTP), EC 2.7.1.23
   NAD + TTP -> NADP + dTDP  (cytosol)

276. 2,3-diketo-5-methylthio-1-phosphopentane degradation reaction
   3 H2O + 2,3-diketo5-methylthio-1-phosphopentane -> Phosphate + Formate + 7 H+ + 4-methylthio 2-oxobutyrate  (cytosol)

277. Phosphatidylglycerol phosphate phosphatase (Ecoli), EC 3.1.3.27
   H2O + Phosphatidylglycerophosphate -> Phosphate + H+ + Phospatidylglycerol (Ecoli)  (cytosol)

278. Phosphatidylserine syntase (Ecoli), EC 2.7.8.8
   L-Serine + CDP-diacylglycerol -> CMP + phosphatidylserine (Ecoli)  (cytosol)

279. palmitoyl-1-acylglycerol-3-phosphate O-acyltransferase, EC 2.3.1.51
   Palmitoyl-CoA + 1-hexadecanoyl-sn-glycerol 3-phosphate -> CoA + 1,2-dihexadecanoyl-sn-glycerol 3-phosphate  (cytosol)

280. myristoyl-1-acylglycerol-3-phosphate O-acyltransferase, EC 2.3.1.51
   Myristoyl-CoA + 1-tetradecanoyl-sn-glycerol 3-phosphate -> CoA + 1,2-ditetradecanoyl-sn-glycerol 3-phosphate  (cytosol)

281. isoheptadecanoyl-Diacylglycerol kinase, EC 2.7.1.107
   ATP + 1,2-Diisoheptadecanoyl-sn-glycerol -> ADP + 1,2-diisoheptadecanoyl-sn-glycerol 3-phosphate  (cytosol)

282. anteisoheptadecanoyl-Diacylglycerol kinase, EC 2.7.1.107
   ATP + 1,2-Dianteisoheptadecanoyl-sn-glycerol -> ADP + 1,2-dianteisoheptadecanoyl-sn-glycerol 3-phosphate  (cytosol)

283. isotetradecanoyl-Diacylglycerol kinase, EC 2.7.1.107
   ATP + 1,2-Diisotetradecanoyl-sn-glycerol -> ADP + 1,2-diisotetradecanoyl-sn-glycerol 3-phosphate  (cytosol)

284. isopentadecanoyl-Diacylglycerol kinase, EC 2.7.1.107
   ATP + 1,2-Diisopentadecanoyl-sn-glycerol -> ADP + 1,2-diisopentadecanoyl-sn-glycerol 3-phosphate  (cytosol)

285. anteisopentadecanoyl-Diacylglycerol kinase, EC 2.7.1.107
   ATP + 1,2-Dianteisopentadecanoyl-sn-glycerol -> ADP + 1,2-dianteisopentadecanoyl-sn-glycerol 3-phosphate  (cytosol)

286. isohexadecanoyl-Diacylglycerol kinase, EC 2.7.1.107
   ATP + 1,2-Diisohexadecanoyl-sn-glycerol -> ADP + 1,2-diisohexadecanoyl-sn-glycerol 3-phosphate  (cytosol)

287. isoheptadecanoyl-Phosphatidylglycerophosphate phosphohydrolase, EC 3.1.3.27
   H2O + Diisoheptadecanoylphosphatidylglycerophosphate -> Phosphate + H+ + Diisoheptadecanoylphosphatidylglycerol  (cytosol)

288. anteisoheptadecanoyl-Phosphatidylglycerophosphate phosphohydrolase, EC 3.1.3.27
   H2O + Dianteisoheptadecanoylphosphatidylglycerophosphate -> Phosphate + H+ + Dianteisoheptadecanoylphosphatidylglycerol  (cytosol)

289. isotetradecanoyl-Phosphatidylglycerophosphate phosphohydrolase, EC 3.1.3.27
   H2O + Diisotetradecanoylphosphatidylglycerophosphate -> Phosphate + H+ + Diisotetradecanoylphosphatidylglycerol  (cytosol)

290. isopentadecanoyl-Phosphatidylglycerophosphate phosphohydrolase, EC 3.1.3.27
   H2O + Diisopentadecanoylphosphatidylglycerophosphate -> Phosphate + H+ + Diisopentadecanoylphosphatidylglycerol  (cytosol)

291. anteisopentadecanoyl-Phosphatidylglycerophosphate phosphohydrolase, EC 3.1.3.27
   H2O + Dianteisopentadecanoylphosphatidylglycerophosphate -> Phosphate + H+ + Dianteisopentadecanoylphosphatidylglycerol  (cytosol)

292. isohexadecanoyl-Phosphatidylglycerophosphate phosphohydrolase, EC 3.1.3.27
   H2O + Diisohexadecanoylphosphatidylglycerophosphate -> Phosphate + H+ + Diisohexadecanoylphosphatidylglycerol  (cytosol)

293. S-Adenosyl-L-methionine:tRNA (guanine-N1-)-methyltransferase, EC 2.1.1.31
   S-Adenosyl-L-methionine + tRNA guanine -> S-Adenosyl-homocysteine + H+ + tRNA containing N1-methylguanine  (cytosol)

294. S-Adenosyl-L-methionine:tRNA (guanine-N7-)-methyltransferase, EC 2.1.1.33
   S-Adenosyl-L-methionine + tRNA guanine -> S-Adenosyl-homocysteine + tRNA containing N7-methylguanine  (cytosol)

295. rxn11599, EC 3.5.2.6
   H2O + Penicillin G -> H+ + Benzylpenicilloic acid  (cytosol)

296. ferrochelatase
   Fe2+ + Protoporphyrin <-> Heme + 2 H+  (cytosol)

297. adenine phosphoribosyltransferase, EC 2.4.2.7
   PPi + AICAR <-> PRPP + C04051  (cytosol)

298. Gly-Cys aminopeptidase, EC 3.4.11.2
   H2O + Gly-Cys -> Glycine + L-Cysteine  (cytosol)

299. Gly-Leu aminopeptidase, EC 3.4.11.2
   H2O + Gly-Leu -> Glycine + L-Leucine  (cytosol)

300. Gly-Phe aminopeptidase, EC 3.4.11.2
   H2O + Gly-Phe -> Glycine + L-Phenylalanine  (cytosol)

301. Gly-Try aminopeptidase, EC 3.4.11.2
   H2O + Gly-Tyr -> Glycine + L-Tyrosine  (cytosol)

302. Spermidine synthase
   S-Adenosyl-L-methionine + Putrescine -> CO2 + 5-Methylthioadenosine + Spermidine  (cytosol)

303. ferredoxin-NADP reductase, EC 1.18.1.2
   NADP + H+ + ferrodoxin (reduced form 4:2) <-> NADPH + ferrodoxin (oxidized form 4:2)  (cytosol)

304. Peptidoglycan subunit synthesis
   2 Undecaprenyl-diphospho-N-acetylmuramoyl--N-acetylglucosamine-L-ala-D-glu-meso-2-6-diaminopimeloyl-D-ala-D-ala -> 2 H+ + 2 Bactoprenyl diphosphate + two linked disacharide pentapeptide murein units (uncrosslinked, middle of chain)  (cytosol)

305. ATP:N-acetyl-D-glucosamine 1-phosphotransferase, EC 2.7.1.162
   ATP + N-Acetyl-D-glucosamine <-> ADP + N-Acetyl-D-glucosamine1-phosphate  (cytosol)

306. thiol-containing-reductant:hydroperoxide oxidoreductase, EC 1.11.1.15
   2 RSH + ROOH <-> H2O + ROH + R-S-S-R  (cytosol)

307. thiol-containing-reductant:hydroperoxide oxidoreductase, EC 1.11.1.15
   H2O + Alcohol + R-S-S-R -> 2 RSH + ROOH  (cytosol)